Organism: Drosophila melanogaster

## Function
Forms a water-specific channel.

Enzyme or complex: Aquaporin-1 (Aquaporin, Drip, UniProt Q8MKY6)